A KEGG organism pathway
Organism: Roseicyclus elongatus (Prokaryotes > Bacteria > Alphaproteobacteria > Roseicyclus)
Projected from a reference pathway through KEGG orthologs, so not all of it need apply to this organism.

[Reaction sequence 1]
Step 1: L-Serine <=> O-Acetyl-L-serine. L-Serine + Acetyl-CoA <=> O-Acetyl-L-serine + CoA (R00586, EC 2.3.1.30). Catalysed by serine O-acetyltransferase: roselon_02429.
Step 2: O-Acetyl-L-serine + Hydrogen sulfide => L-Cysteine. O-Acetyl-L-serine + Hydrogen sulfide <=> L-Cysteine + Acetate (R00897, EC 2.5.1.47). Catalysed by cysteine synthase: roselon_02768.

[Reaction sequence 2 (genes listed for only part of it)]
Step 1: L-Aspartate => 4-Phospho-L-aspartate. ATP + L-Aspartate <=> ADP + 4-Phospho-L-aspartate (R00480, EC 2.7.2.4). Catalysed by aspartate kinase: roselon_00106.
Step 2: 4-Phospho-L-aspartate => L-Aspartate 4-semialdehyde. L-Aspartate 4-semialdehyde + Orthophosphate + NADP+ <=> 4-Phospho-L-aspartate + NADPH + H+ (R02291, EC 1.2.1.11). Catalysed by aspartate-semialdehyde dehydrogenase: roselon_01219.
Step 3: L-Aspartate 4-semialdehyde <=> L-Homoserine. L-Homoserine + NAD+ <=> L-Aspartate 4-semialdehyde + NADH + H+ (R01773, EC 1.1.1.3). Catalysed by homoserine dehydrogenase: roselon_03650. Alternatively: L-Homoserine + NADP+ <=> L-Aspartate 4-semialdehyde + NADPH + H+ (R01775, EC 1.1.1.3). Catalysed by homoserine dehydrogenase: roselon_03650.
Step 4: L-Homoserine <=> O-Succinyl-L-homoserine. Succinyl-CoA + L-Homoserine <=> CoA + O-Succinyl-L-homoserine (R01777, EC 2.3.1.46). Catalysed by homoserine O-succinyltransferase/O-acetyltransferase: roselon_02959.
Step 5: O-Succinyl-L-homoserine => L-Cystathionine. Reaction R03260. No gene is listed for this step.
Step 6: From the product of step 3: L-Homoserine => O-Phospho-L-homoserine. Reaction R01771. No gene is listed for this step.
Step 7: O-Phospho-L-homoserine => L-Cystathionine. Reaction R13363. No gene is listed for this step.
Step 8: L-Cystathionine => L-Homocysteine. L-Cystathionine + H2O <=> L-Homocysteine + Ammonia + Pyruvate (R01286, EC 4.4.1.13). Catalysed by cysteine-S-conjugate beta-lyase: roselon_01448.
Step 9: L-Homocysteine => L-Methionine. 5-Methyltetrahydrofolate + L-Homocysteine <=> Tetrahydrofolate + L-Methionine (R00946, EC 2.1.1.13). Catalysed by 5-methyltetrahydrofolate--homocysteine methyltransferase: roselon_02574, roselon_02174, roselon_03049. Alternatively: 5-Methyltetrahydropteroyltri-L-glutamate + L-Homocysteine <=> Tetrahydropteroyltri-L-glutamate + L-Methionine (R04405, EC 2.1.1.14). Catalysed by 5-methyltetrahydropteroyltriglutamate--homocysteine methyltransferase: roselon_03578.

[Reaction sequence 3 (genes listed for only part of it)]
Step 1: L-Methionine => S-Adenosyl-L-methionine. Orthophosphate + Diphosphate + S-Adenosyl-L-methionine <=> ATP + L-Methionine + H2O (R00177, EC 2.5.1.6). Catalysed by S-adenosylmethionine synthetase: roselon_01642.
Step 2: S-Adenosyl-L-methionine => S-Adenosyl-L-homocysteine. S-Adenosyl-L-methionine + DNA cytosine <=> S-Adenosyl-L-homocysteine + 5-Methylcytosine in DNA (R04858, EC 2.1.1.37). Catalysed by DNA (cytosine-5)-methyltransferase 1: roselon_03508.
Step 3: S-Adenosyl-L-homocysteine => L-Homocysteine. S-Adenosyl-L-homocysteine + H2O <=> Adenosine + L-Homocysteine (R00192, EC 3.13.2.1). Catalysed by adenosylhomocysteinase: roselon_01382.
Step 4: L-Serine + L-Homocysteine => L-Cystathionine. Reaction R01290. No gene is listed for this step.

[Further reactions]
S-Adenosyl-L-methionine => S-Adenosylmethioninamine. S-Adenosyl-L-methionine + H+ <=> S-Adenosylmethioninamine + CO2 (R00178, EC 4.1.1.50). Catalysed by S-adenosylmethionine decarboxylase: roselon_02735.
S-Adenosylmethioninamine => 5'-Methylthioadenosine. S-Adenosylmethioninamine + Putrescine <=> 5'-Methylthioadenosine + Spermidine (R01920, EC 2.5.1.16). Catalysed by spermidine synthase: roselon_02734.
5'-Methylthioadenosine => S-Methyl-5-thio-D-ribose 1-phosphate. 5'-Methylthioadenosine + Orthophosphate <=> Adenine + S-Methyl-5-thio-D-ribose 1-phosphate (R01402, EC 2.4.2.28). Catalysed by 5'-methylthioadenosine phosphorylase: roselon_00114; purine-nucleoside/S-methyl-5'-thioadenosine phosphorylase / adenosine deaminase: roselon_01991.
S-Methyl-5-thio-D-ribose 1-phosphate <=> S-Methyl-5-thio-D-ribulose 1-phosphate (R04420, EC 5.3.1.23). Catalysed by methylthioribose-1-phosphate isomerase: roselon_03249.
4-Methylthio-2-oxobutanoic acid => L-Methionine. 4-Methylthio-2-oxobutanoic acid + L-Glutamate <=> L-Methionine + 2-Oxoglutarate (R07396, EC 2.6.1.57). Catalysed by aromatic-amino-acid transaminase: roselon_01253.
Methanethiol => L-Methionine. O-Acetyl-L-homoserine + Methanethiol <=> L-Methionine + Acetate (R00651, EC 2.5.1.49). Catalysed by O-acetylhomoserine (thiol)-lyase: roselon_03402.
S-Adenosyl-L-methionine => N-Acyl-L-homoserine lactone + 5'-Methylthioadenosine. Acyl-[acyl-carrier protein] + S-Adenosyl-L-methionine <=> Acyl-carrier protein + 5'-Methylthioadenosine + N-Acyl-L-homoserine lactone (R08940, EC 2.3.1.184). Catalysed by acyl homoserine lactone synthase: roselon_01587.
L-Homoserine => O-Acetyl-L-homoserine. Acetyl-CoA + L-Homoserine <=> CoA + O-Acetyl-L-homoserine (R01776, EC 2.3.1.31). Catalysed by homoserine O-succinyltransferase/O-acetyltransferase: roselon_02959.
O-Acetyl-L-homoserine => L-Homocysteine. O-Acetyl-L-homoserine + Hydrogen sulfide <=> L-Homocysteine + Acetate (R01287, EC 2.5.1.49). Catalysed by O-acetylhomoserine (thiol)-lyase: roselon_03402.
O-Acetyl-L-homoserine => L-Homocysteine. O-Acetyl-L-homoserine + Thiosulfate + Thioredoxin + H+ <=> L-Homocysteine + Sulfite + Thioredoxin disulfide + Acetate (R02026). Catalysed by O-acetylhomoserine (thiol)-lyase: roselon_03402.
2-Oxobutanoate <=> (S)-2-Aminobutanoate. (S)-2-Aminobutanoate + 2-Oxoglutarate <=> 2-Oxobutanoate + L-Glutamate (R10991, EC 2.6.1.42). Catalysed by branched-chain amino acid aminotransferase: roselon_00913, roselon_01210, roselon_00412.
(S)-2-Aminobutanoate => gamma-L-Glutamyl-L-2-aminobutyrate. ATP + L-Glutamate + (S)-2-Aminobutanoate <=> ADP + Orthophosphate + gamma-L-Glutamyl-L-2-aminobutyrate (R10993, EC 6.3.2.2). Catalysed by glutamate---cysteine ligase: roselon_00695.
gamma-L-Glutamyl-L-2-aminobutyrate => Ophthalmate. ATP + gamma-L-Glutamyl-L-2-aminobutyrate + Glycine <=> ADP + Orthophosphate + Ophthalmate (R10994, EC 6.3.2.3). Catalysed by glutathione synthase: roselon_00403.
O-Succinyl-L-homoserine => L-Homocysteine. O-Succinyl-L-homoserine + Hydrogen sulfide <=> L-Homocysteine + Succinate (R01288, EC 2.5.1.-). Catalysed by O-succinylhomoserine sulfhydrylase: roselon_03344.
L-Cysteine <=> Pyruvate. L-Cysteine + H2O <=> Hydrogen sulfide + Pyruvate + Ammonia (R00782, EC 4.4.1.13). Catalysed by cysteine-S-conjugate beta-lyase: roselon_01448.
Mercaptopyruvate => 3-Mercaptolactate. 3-Mercaptolactate + NAD+ <=> Mercaptopyruvate + NADH + H+ (R03104, EC 1.1.1.27). Catalysed by L-lactate dehydrogenase: roselon_00215.
Mercaptopyruvate => Pyruvate. Mercaptopyruvate + Thioredoxin <=> Hydrogen sulfide + Pyruvate + Thioredoxin disulfide (R03105, EC 2.8.1.2). Catalysed by thiosulfate/3-mercaptopyruvate sulfurtransferase: roselon_01251.
L-Cystine => Thiocysteine. L-Cystine + H2O <=> Pyruvate + Ammonia + Thiocysteine (R02408, EC 4.4.1.13). Catalysed by cysteine-S-conjugate beta-lyase: roselon_01448.
L-Serine => Dehydroalanine. L-Serine <=> Dehydroalanine + H2O (R00590, EC 4.3.1.17). Catalysed by L-serine dehydratase: roselon_00885.
O-Phospho-L-serine <=> 3-Phosphonooxypyruvate. O-Phospho-L-serine + 2-Oxoglutarate <=> 3-Phosphonooxypyruvate + L-Glutamate (R04173, EC 2.6.1.52). Catalysed by phosphoserine aminotransferase: roselon_00997.
3-Phosphonooxypyruvate <=> 3-Phospho-D-glycerate. 3-Phospho-D-glycerate + NAD+ <=> 3-Phosphonooxypyruvate + NADH + H+ (R01513, EC 1.1.1.95). Catalysed by D-3-phosphoglycerate dehydrogenase / 2-oxoglutarate reductase: roselon_00996.
O-Phospho-L-serine => L-Cysteine. O-Phospho-L-serine + Hydrogen sulfide <=> L-Cysteine + Orthophosphate (R07274, EC 2.5.1.47). Catalysed by cysteine synthase: roselon_02768.
L-Methionine S-oxide => L-Methionine. L-Methionine + Thioredoxin disulfide + H2O <=> L-Methionine S-oxide + Thioredoxin (R02025, EC 1.8.4.14). Catalysed by L-methionine (R)-S-oxide reductase: roselon_00827.
(2R)-3-Sulfolactate <=> 3-Sulfopyruvate. (2R)-3-Sulfolactate + NAD+ <=> 3-Sulfopyruvate + NADH + H+ (R07136, EC 1.1.1.37). Catalysed by malate dehydrogenase: roselon_01728.
(2R)-3-Sulfolactate <=> 3-Sulfopyruvate. (2R)-3-Sulfolactate + NADP+ <=> 3-Sulfopyruvate + NADPH + H+ (R07137, EC 1.1.1.338). Catalysed by (2R)-3-sulfolactate dehydrogenase (NADP+): roselon_00573.

Name of this pathway: Cysteine and methionine metabolism - Roseicyclus elongatus
KEGG pathway red00270
Class: Metabolism > Amino acid metabolism

[Modules complete in this genome]
Cysteine biosynthesis, serine => cysteine (M00021)
